L-leucine biosynthesis in Aspergillus clavatus NRRL 1

Class: Amino-acid biosynthesis. Proteins placed by automatic annotation (unreviewed entries).

Sub-pathway: L-leucine from 3-methyl-2-oxobutanoate
Step 2 of 4: 3-isopropylmalate dehydratase (EC 4.2.1.33). Genes: ACLA_070230 (A1C6H0)
  (2R,3S)-3-isopropylmalate = (2S)-2-isopropylmalate [RHEA:32287]
Step 3 of 4: 3-isopropylmalate dehydrogenase (EC 1.1.1.85). Genes: ACLA_019590 (A1CNN3), ACLA_086890 (A1CUK0)
  (2R,3S)-3-isopropylmalate + NAD(+) = 4-methyl-2-oxopentanoate + CO2 + NADH [RHEA:32271]
